Tricarboxylic acid cycle in Bacteroides ovatus

Class: Carbohydrate metabolism. Proteins placed by automatic annotation (unreviewed entries).

Sub-pathway: isocitrate from oxaloacetate
Step 1 of 2: citrate synthase (unknown stereospecificity) (EC 2.3.3.16); citrate (Si)-synthase (EC 2.3.3.1). Genes: DW206_17430 (A0A139KPU1)
  oxaloacetate + acetyl-CoA + H2O = citrate + CoA + H(+) [RHEA:16845]
Step 2 of 2: aconitate hydratase (EC 4.2.1.3). Genes: F3D66_25700 (A0A3A9GXR1)
  citrate = D-threo-isocitrate [RHEA:10336]

Sub-pathway: succinate from succinyl-CoA (ligase route)
Step 1 of 1: succinate--CoA ligase (ADP-forming) (EC 6.2.1.5); succinate--CoA ligase (GDP-forming) (EC 6.2.1.4). Genes: sucC (DWX70_15585, A0A395VYG2), sucD (F3D66_06920, A0A515IK01)
  succinate + ATP + CoA = succinyl-CoA + ADP + phosphate [RHEA:17661]
  GTP + succinate + CoA = succinyl-CoA + GDP + phosphate [RHEA:22120]
